A KEGG organism pathway
Organism: Streptococcus gallolyticus UCN34 (Prokaryotes > Bacteria > Bacilli > Streptococcus)
The steps and any description are KEGG's general ones. This genome's genes are matched to them by orthology.

Reaction sequence 1
1) Pyruvate + Thiamin diphosphate => 2-(alpha-Hydroxyethyl)thiamine diphosphate. Pyruvate + Thiamin diphosphate <=> 2-(alpha-Hydroxyethyl)thiamine diphosphate + CO2 (R00014, EC 1.2.4.1). Catalysed by pyruvate dehydrogenase E1 component subunit alpha: acoA (GALLO_0867); pyruvate dehydrogenase E1 component subunit beta: GALLO_0868.
2) 2-(alpha-Hydroxyethyl)thiamine diphosphate + Enzyme N6-(lipoyl)lysine <=> [Dihydrolipoyllysine-residue acetyltransferase] S-acetyldihydrolipoyllysine + Thiamin diphosphate (R03270, EC 1.2.4.1). Catalysed by pyruvate dehydrogenase E1 component subunit alpha: acoA; pyruvate dehydrogenase E1 component subunit beta: GALLO_0868.
3) [Dihydrolipoyllysine-residue acetyltransferase] S-acetyldihydrolipoyllysine => Acetyl-CoA + Enzyme N6-(dihydrolipoyl)lysine. Acetyl-CoA + Enzyme N6-(dihydrolipoyl)lysine <=> CoA + [Dihydrolipoyllysine-residue acetyltransferase] S-acetyldihydrolipoyllysine (R02569, EC 2.3.1.12). Catalysed by pyruvate dehydrogenase E2 component (dihydrolipoyllysine-residue acetyltransferase): GALLO_0869.
* Alternative to steps 1-3: Pyruvate => Acetyl-CoA. Pyruvate + CoA + NAD+ <=> Acetyl-CoA + CO2 + NADH + H+ (R00209, EC 1.2.1.104). Catalysed by pyruvate dehydrogenase E1 component subunit alpha: acoA; pyruvate dehydrogenase E1 component subunit beta: GALLO_0868; dihydrolipoyl dehydrogenase: GALLO_0870; pyruvate dehydrogenase E2 component (dihydrolipoyllysine-residue acetyltransferase): GALLO_0869.
4) Enzyme N6-(dihydrolipoyl)lysine <=> Enzyme N6-(lipoyl)lysine. Enzyme N6-(dihydrolipoyl)lysine + NAD+ <=> Enzyme N6-(lipoyl)lysine + NADH + H+ (R07618, EC 1.8.1.4). Catalysed by dihydrolipoyl dehydrogenase: GALLO_0870.

Further reactions
* Dihydrolipoylprotein <=> Lipoylprotein. Dihydrolipoylprotein + NAD+ <=> Lipoylprotein + NADH + H+ (R03815, EC 1.8.1.4). Catalysed by dihydrolipoyl dehydrogenase: GALLO_0870.
* (R)-Lipoate => Lipoyl-AMP. ATP + (R)-Lipoate <=> Diphosphate + Lipoyl-AMP (R07770, EC 6.3.1.20). Catalysed by lipoate---protein ligase: GALLO_0877.
* Octanoic acid => [Lipoyl-carrier protein E2]-N6-octanoyl-L-lysine. ATP + Octanoic acid + Lipoyl-carrier protein E2 <=> [Lipoyl-carrier protein E2]-N6-octanoyl-L-lysine + AMP + Diphosphate (R12429, EC 6.3.1.20). Catalysed by lipoate---protein ligase: GALLO_0877.
* (R)-Lipoate => Lipoylprotein. ATP + (R)-Lipoate + Glycine cleavage system H <=> Lipoylprotein + AMP + Diphosphate (R12433, EC 6.3.1.20). Catalysed by lipoate---protein ligase: GALLO_0877.
* Dihydrolipoate => Dihydrolipoyl-AMP. ATP + Dihydrolipoate <=> Dihydrolipoyl-AMP + Diphosphate (R12434). Catalysed by lipoate---protein ligase: GALLO_0877.
* (R)-Lipoate => Enzyme N6-(lipoyl)lysine. ATP + (R)-Lipoate + Lipoyl-carrier protein E2 <=> Enzyme N6-(lipoyl)lysine + AMP + Diphosphate (R12449, EC 6.3.1.20). Catalysed by lipoate---protein ligase: GALLO_0877.

The pathway described above: Lipoic acid metabolism - Streptococcus gallolyticus UCN34
KEGG pathway sga00785
Class: Metabolism > Metabolism of cofactors and vitamins

Modules complete in this genome
* Pyruvate oxidation, pyruvate => acetyl-CoA (M00307)
